Organism: Caminibacter mediatlanticus TB-2, genome GCF_005843985.1 (Campylobacterota); 6 of 11 orthologous groups of one pathway present.

- ThiC, 4-amino-2-methyl-5-hydroxymethylpyrimidine (HMP) synthase ThiC (COG0422; EC 4.1.99.17): FE773_RS04370 (WP_138323226.1, 460 aa)
- ThiS, Sulfur carrier protein ThiS (COG2104): FE773_RS07620 (WP_007473322.1, 66 aa)
- ThiE, Thiamine monophosphate synthase (COG0352; EC 2.5.1.3): FE773_RS01025 (WP_138322797.1, 229 aa), FE773_RS02650 (WP_244924468.1, 202 aa)
- ThiG, Thiazole synthase ThiGH, ThiG subunit (COG2022; EC 2.8.1.10): FE773_RS00575 (WP_138322731.1, 259 aa)
- ThiH, 2-iminoacetate synthase ThiH (COG1060; EC 4.1.99.19): FE773_RS03450 (WP_138323114.1, 354 aa), FE773_RS06345 (WP_138323521.1, 348 aa)
- ThiL, Thiamine monophosphate kinase (COG0611; EC 2.7.4.16): FE773_RS07240 (WP_138323652.1, 272 aa)
Not found in this genome: ThiD (COG0351), ThiI (COG0301), ThiM (COG2145), ThiN (COG1564), ThiR (COG1992)

Pathway or system: Thiamine biosynthesis.
